Cell cycle organisation > mitosis and meiosis > sister chromatid separation
Tripterygium wilfordii, MapMan bin assignment (PLAZA 5.0)

Identifier: 13.3.4
Parent bin: Cell cycle organisation > mitosis and meiosis
Child terms with annotated genes: Cell cycle organisation > mitosis and meiosis > sister chromatid separation > cohesin regulator complex (8); Cell cycle organisation > mitosis and meiosis > sister chromatid separation > cohesin loading (4); Cell cycle organisation > mitosis and meiosis > sister chromatid separation > cohesin establishment (16); Cell cycle organisation > mitosis and meiosis > sister chromatid separation > cohesin dissociation (6); Cell cycle organisation > mitosis and meiosis > sister chromatid separation > spindle assembly checkpoint machinery (13); Cell cycle organisation > mitosis and meiosis > sister chromatid separation > meiosis II spindle orientation (2)

Cell cycle organisation > mitosis and meiosis > sister chromatid separation > cohesin regulator complex (8):
- TWI75G0046
- TWI09G1305
- TWI59G0906
- TWI09G0060
- TWI12G0610
- TWI75G0107
- TWI18G1245
- TWI36G0320

Cell cycle organisation > mitosis and meiosis > sister chromatid separation > cohesin loading (4):
TWI15G0872, TWI31G0750, TWI60G0125, TWI60G0774

Cell cycle organisation > mitosis and meiosis > sister chromatid separation > cohesin establishment (16):
- TWI56G0829
- TWI38G2314
- TWI74G1316
- TWI12G0828
- TWI38G1173
- TWI63G0122
- TWI53G0810
- TWI12G0412
- TWI32G0001
- TWI18G1124
- TWI53G0607
- TWI63G1562
- TWI18G1012
- TWI34G0075
- TWI12G0853
- TWI18G1175

Cell cycle organisation > mitosis and meiosis > sister chromatid separation > cohesin dissociation (6):
- TWI75G0416
- TWI63G0026
- TWI38G1635
- TWI59G0497
- TWI79G0630
- TWI79G0510

Cell cycle organisation > mitosis and meiosis > sister chromatid separation > spindle assembly checkpoint machinery (13):
- TWI12G0492
- TWI14G0004
- TWI18G0072
- TWI23G1219
- TWI36G0035
- TWI36G0257
- TWI56G0687
- TWI56G1242
- TWI59G1011
- TWI59G1154
- TWI73G0876
- TWI75G0147
- TWI75G1255

Cell cycle organisation > mitosis and meiosis > sister chromatid separation > meiosis II spindle orientation (2):
TWI14G0046, TWI59G1422
